Alpha-ribazole biosynthesis in Nocardioides glacieisoli

Class: Nucleoside biosynthesis. Proteins placed by automatic annotation (unreviewed entries).

Sub-pathway: alpha-ribazole from 5,6-dimethylbenzimidazole
Step 1 of 2: nicotinate-nucleotide--dimethylbenzimidazole phosphoribosyltransferase (EC 2.4.2.21). Genes: cobT (EUA06_21010, A0A4Q2RJG7)
  5,6-dimethylbenzimidazole + nicotinate beta-D-ribonucleotide = alpha-ribazole 5'-phosphate + nicotinate + H(+) [RHEA:11196]
